Pathway: Tyrosine metabolism - Agrobacterium vaccinii
KEGG pathway avq00350
Organism: Agrobacterium vaccinii (Prokaryotes > Bacteria > Alphaproteobacteria > Agrobacterium)
Derived from the reference map by orthology, which does not show that the pathway is active here.
Class: Metabolism > Amino acid metabolism

Reactions:
L-Tyrosine <=> 3-(4-Hydroxyphenyl)pyruvate. L-Tyrosine + 2-Oxoglutarate <=> 3-(4-Hydroxyphenyl)pyruvate + L-Glutamate (R00734, EC 2.6.1.1, 2.6.1.9). Catalysed by aspartate aminotransferase: HRR99_10460; histidinol-phosphate aminotransferase: HRR99_04500, HRR99_18620.
3-Fumarylpyruvate => Pyruvate + Fumarate. 3-Fumarylpyruvate + H2O <=> Fumarate + Pyruvate (R01085, EC 3.7.1.20). Catalysed by fumarylpyruvate hydrolase: HRR99_06845.
2,4-Dihydroxyhept-2-enedioate => Succinate semialdehyde. Succinate semialdehyde + Pyruvate <=> 2,4-Dihydroxyhept-2-enedioate (R01647, EC 4.1.2.52). Catalysed by 4-hydroxy-2-oxoheptanedioate aldolase: HRR99_04515, HRR99_16200, HRR99_19025.
Succinate semialdehyde => Succinate. Succinate semialdehyde + NAD+ + H2O <=> Succinate + NADH + H+ (R00713, EC 1.2.1.16). Catalysed by succinate-semialdehyde dehydrogenase / glutarate-semialdehyde dehydrogenase: HRR99_12880, HRR99_17300.
Succinate semialdehyde => Succinate. Succinate semialdehyde + NADP+ + H2O <=> Succinate + NADPH + H+ (R00714, EC 1.2.1.16, 1.2.1.79). Catalysed by succinate-semialdehyde dehydrogenase / glutarate-semialdehyde dehydrogenase: HRR99_12880, HRR99_17300.
3,4-Dihydroxyphenylethyleneglycol <=> 3,4-Dihydroxymandelaldehyde. 3,4-Dihydroxyphenylethyleneglycol + NAD+ <=> 3,4-Dihydroxymandelaldehyde + NADH + H+ (R04880, EC 1.1.1.1). Catalysed by alcohol dehydrogenase: HRR99_10235; S-(hydroxymethyl)glutathione dehydrogenase / alcohol dehydrogenase: HRR99_07815; alcohol dehydrogenase, propanol-preferring: HRR99_10235, HRR99_17355.
